COL4A3
Organism: Sus scrofa

Receptors in cell-cell communication lists:
1. ADGRG6: listed by ConnectomeDB2025; inferred from the human pair; PMID 25118328
2. CD47 (Leukocyte surface antigen CD47): listed by ConnectomeDB2025; inferred from the human pair; PMID 10493512
3. DDR1: listed by ConnectomeDB2025; inferred from the human pair; PMID 9659900
4. DDR2: listed by ConnectomeDB2025; inferred from the human pair; PMID 9659900
5. ITGA2: listed by ConnectomeDB2025; inferred from the human pair; PMID 10381815, 12123670
6. ITGA5: listed by ConnectomeDB2025; inferred from the human pair; PMID 12682293
7. ITGAV: listed by ConnectomeDB2025; inferred from the human pair; PMID 12842087, 14610079
8. ITGB1 (Integrin beta-1): listed by ConnectomeDB2025; inferred from the human pair; PMID 10381815, 12682293
9. ITGB3: listed by ConnectomeDB2025; inferred from the human pair; PMID 10493512, 14610079
10. ITGB5: listed by ConnectomeDB2025; inferred from the human pair; PMID 14610079